# Coenzyme metabolism > iron-sulfur cluster assembly machinery > mitochondrial ISC system > transfer phase > scaffold protein (NFU4/5)

Organism: Aquilegia oxysepala
Source: MapMan bin assignment (PLAZA 5.0)

Genes assigned to this bin (2):
- Aqoxy2G01234
- Aqoxy3G00701

Identifier: 7.11.2.2.2
Parent bin: Coenzyme metabolism > iron-sulfur cluster assembly machinery > mitochondrial ISC system > transfer phase
